Entner-Doudoroff pathway in Gloeocapsopsis dulcis AAB1

Genome GCA_032163395.1 (Cyanobacteriota); 1 of 1 orthologous groups present.

- Eda, 2-keto-3-deoxy-6-phosphogluconate aldolase (COG0800; EC 4.1.2.14): P0S91_12880 (WNN87234.1, 217 aa)
  2-dehydro-3-deoxy-6-phospho-D-gluconate = D-glyceraldehyde 3-phosphate + pyruvate
